Tetracycline biosynthesis in Coprinopsis cinerea (strain Okayama-7 / 130 / ATCC MYA-4618 / FGSC 9003)
Subsystem of Path2Models BMID000000141739, a genome-scale metabolic model of Coprinopsis cinerea (strain Okayama-7 / 130 / ATCC MYA-4618 / FGSC 9003). It holds 1 reaction and 1 gene.
The model assigns no subsystems; reactions are grouped by the KEGG pathway of their KEGG reaction, so a group may be only a fragment of its pathway. Arrows are two-way because the pipeline did not curate directions.

- H(+) + malonyl-CoA(5-) + ADP + phosphate <=> acetyl-CoA(4-) + ATP + bicarbonate in the intracellular. Acetyl-CoA:carbon-dioxide ligase (ADP-forming) (EC 6.4.1.2), encoded by CC1G_14835.